# Protein processing in endoplasmic reticulum - Paenibacillus tianjinensis
KEGG pathway ptj04141
Organism: Paenibacillus tianjinensis (Prokaryotes > Bacteria > Bacilli > Paenibacillus)
Projected from a reference pathway through KEGG orthologs, so not all of it need apply to this organism.
Class: Genetic Information Processing > Folding, sorting and degradation

The endoplasmic reticulum (ER) is a subcellular organelle where proteins are folded with the help of lumenal chaperones. Newly synthesized peptides enter the ER via the sec61 pore and are glycosylated. Correctly folded proteins are packaged into transport vesicles that shuttle them to the Golgi complex. Misfolded proteins are retained within the ER lumen in complex with molecular chaperones. Proteins that are terminally misfolded bind to BiP and are directed toward degradation through the proteasome in a process called ER-associated degradation (ERAD). Accumulation of misfolded proteins in the ER causes ER stress and activates a signaling pathway called the unfolded protein response (UPR). In certain severe situations, however, the protective mechanisms activated by the UPR are not sufficient to restore normal ER function and cells die by apoptosis.

## Genes
  JRJ22_02760: HSP90 family protein [K04079]
  htpG (JRJ22_16275): molecular chaperone HtpG [K04079]
  JRJ22_01620: Hsp20/alpha crystallin family protein [K13993]
